Glycolysis in Desulfotalea psychrophila LSv54

Genome GCF_000025945.1 (Thermodesulfobacteriota); 13 of 18 orthologous groups present.

- Glk, Glucokinase (COG0837; EC 2.7.1.2): DP_RS05330 (WP_011188303.1, 332 aa)
  D-glucose + ATP = D-glucose 6-phosphate + ADP + H(+)
- Pgi, Glucose-6-phosphate isomerase (COG0166; EC 5.3.1.9): DP_RS04065 (WP_041277607.1, 534 aa)
  alpha-D-glucose 6-phosphate = beta-D-fructose 6-phosphate
- PfkA, 6-phosphofructokinase, ATP- or PPi-dependent (COG0205; EC 2.7.1.11;EC 2.7.1.90): DP_RS09745 (WP_011189150.1, 361 aa)
  beta-D-fructose 6-phosphate + ATP = beta-D-fructose 1,6-bisphosphate + ADP + H(+); beta-D-fructose 6-phosphate + diphosphate = beta-D-fructose 1,6-bisphosphate + phosphate + H(+)
- RbsK, 6-phosphofructokinase, ribokinase family (COG0524; EC 2.7.1.11): DP_RS10095 (WP_041277875.1, 306 aa)
  beta-D-fructose 6-phosphate + ATP = beta-D-fructose 1,6-bisphosphate + ADP + H(+)
- Fba, Fructose bisphosphate aldolase, class II (COG0191; EC 4.1.2.13): DP_RS13790 (WP_011189958.1, 423 aa)
  beta-D-fructose 1,6-bisphosphate = D-glyceraldehyde 3-phosphate + dihydroxyacetone phosphate
- FbaB, Fructose bisphosphate aldolase, class IA (COG1830; EC 4.1.2.13): DP_RS12420 (WP_041277980.1, 306 aa)
  beta-D-fructose 1,6-bisphosphate = D-glyceraldehyde 3-phosphate + dihydroxyacetone phosphate
- TpiA, Triosephosphate isomerase (COG0149; EC 5.3.1.1): DP_RS00495 (WP_011187345.1, 251 aa), DP_RS04030 (WP_011188035.1, 231 aa)
  D-glyceraldehyde 3-phosphate = dihydroxyacetone phosphate
- GapA, Glyceraldehyde-3-phosphate dehydrogenase (COG0057; EC 1.2.1.12): DP_RS00510 (WP_011187348.1, 405 aa), DP_RS04185 (WP_011188067.1, 334 aa), DP_RS10085 (WP_041277874.1, 337 aa)
  D-glyceraldehyde 3-phosphate + phosphate + NAD(+) = (2R)-3-phospho-glyceroyl phosphate + NADH + H(+)
- Pgk, 3-phosphoglycerate kinase (COG0126; EC 2.7.2.3): DP_RS00500 (WP_011187346.1, 392 aa)
  (2R)-3-phosphoglycerate + ATP = (2R)-3-phospho-glyceroyl phosphate + ADP
- GpmI, Phosphoglycerate mutase, BPG-independent (COG0696; EC 5.4.2.12): DP_RS12515 (WP_011189713.1, 541 aa)
  (2R)-2-phosphoglycerate = (2R)-3-phosphoglycerate
- ApgM, Phosphoglycerate mutase, BPG-independent, archaeal type (COG3635; EC 5.4.2.12): DP_RS08820 (WP_011188972.1, 410 aa)
  (2R)-2-phosphoglycerate = (2R)-3-phosphoglycerate
- Eno, Enolase (COG0148; EC 4.2.1.11): DP_RS09175 (WP_011189040.1, 423 aa)
  (2R)-2-phosphoglycerate = phosphoenolpyruvate + H2O
- PykF, Pyruvate kinase (COG0469; EC 2.7.1.40): DP_RS15755 (WP_011190357.1, 581 aa)
  pyruvate + ATP = phosphoenolpyruvate + ADP + H(+)
Not found in this genome: Hxk (COG5026), OxdD (COG2140), Pfk2 (COG4809), Fba1 (COG3588), GpmA (COG0588)
